Organism: Rattus norvegicus

Inferred computationally, by protein orthology, from the curated human pathway; names of forms and residue numbers follow that pathway's proteins.

Steps:

(1) Activation of TASK
Reaction: K+ [cytosol] => K+ [extracellular region]
Enzyme or catalyst: TASK [plasma membrane], potassium channel activity
Where:
  TASK = any of TASK 1 homomer, TASK1/3 heterodimer
  TASK 1 homomer = complex of 2 KCNK3
  TASK1/3 heterodimer = complex of KCNK9, KCNK3
PMID: 18824070

Participating genes (2): Kcnk3, Kcnk9

Pathway: TWIK-releated acid-sensitive K+ channel (TASK)
Reactome R-RNO-1299316; GO: potassium ion transmembrane transport (GO:0071805)

Parent pathway: Tandem pore domain potassium channels

PMID: 18824070